Glycerophospholipid metabolism in Desulfosarcina ovata subsp. ovata

Class: Membrane lipid metabolism. Proteins placed by automatic annotation (unreviewed entries).

Member: glycerol-3-phosphate dehydrogenase [NAD(P)(+)] (EC 1.1.1.94); glycerol-3-phosphate dehydrogenase (NAD(+)) (EC 1.1.1.8). Genes: gpsA (DSCOOX_16400, A0A5K8A8T3)
  sn-glycerol 3-phosphate + NAD(+) = dihydroxyacetone phosphate + NADH + H(+) [RHEA:11092]
  sn-glycerol 3-phosphate + NADP(+) = dihydroxyacetone phosphate + NADPH + H(+) [RHEA:11096]
